# Starch and sucrose metabolism - Phlebotomus papatasi
KEGG pathway ppap00500
Organism: Phlebotomus papatasi (Eukaryotes > Animals > Insects > Diptera)
Projected from a reference pathway through KEGG orthologs, so not all of it need apply to this organism.
Only part of this genome's gene assignments is listed here.
Class: Metabolism > Carbohydrate metabolism

[Glycogen degradation, glycogen => glucose-6P (module M00855, complete in this genome)]
(1) Starch => D-Glucose 1-phosphate. Starch + Orthophosphate <=> Amylose + D-Glucose 1-phosphate (R02111, EC 2.4.1.1). Catalysed by glycogen phosphorylase: 129807314; glycogen debranching enzyme: 129798316.
(2) D-Glucose 1-phosphate <=> D-Glucose 6-phosphate (R08639, EC 5.4.2.2). Catalysed by phosphoglucomutase: Pgm1 (129800822).

[Glycogen biosynthesis, glucose-1P => glycogen/starch (module M00854, partly present)]
(1) D-Glucose 1-phosphate => UDP-glucose. UTP + D-Glucose 1-phosphate <=> Diphosphate + UDP-glucose (R00289, EC 2.7.7.9). Catalysed by UTP--glucose-1-phosphate uridylyltransferase: UGP (129806711).
(2) UDP-glucose => Amylose. UDP-glucose + Amylose <=> UDP + Amylose (R00292, EC 2.4.1.11). Catalysed by glycogen synthase: GlyS (129805675).
(3) From the substrate of step 1: D-Glucose 1-phosphate => ADP-glucose. Reaction R00948.
(4) ADP-glucose => Amylose. Reaction R02421.
(5) Amylose <=> Starch (R02110, EC 2.4.1.18). Catalysed by 1,4-alpha-glucan branching enzyme: AGBE (129801776).

[Further reactions]
D-Glucose 6-phosphate => D-Glucose. D-Glucose 6-phosphate + H2O <=> D-Glucose + Orthophosphate (R00303, EC 3.1.3.9). Catalysed by glucose-6-phosphatase: G6P (129802612).
alpha,alpha-Trehalose => D-Glucose. alpha,alpha-Trehalose + H2O <=> 2 D-Glucose (R00010, EC 3.2.1.28). Catalysed by alpha,alpha-trehalase: 129803011.
D-Glucose 6-phosphate <=> D-Fructose 6-phosphate (R00771, EC 5.3.1.9). Catalysed by glucose-6-phosphate isomerase: Pgi (129800906).
UDP-glucose + D-Glucose 6-phosphate => alpha,alpha'-Trehalose 6-phosphate. UDP-glucose + alpha-D-Glucose 6-phosphate <=> UDP + alpha,alpha'-Trehalose 6-phosphate (R02737, EC 2.4.1.15). Catalysed by trehalose 6-phosphate synthase/phosphatase: Tps1 (129805859).
alpha,alpha'-Trehalose 6-phosphate => alpha,alpha-Trehalose. alpha,alpha'-Trehalose 6-phosphate + H2O <=> alpha,alpha-Trehalose + Orthophosphate (R02778, EC 3.1.3.12). Catalysed by trehalose 6-phosphate phosphatase: 129805864; trehalose 6-phosphate synthase/phosphatase: Tps1.
Starch <=> Dextrin + Maltose (R02112, EC 3.2.1.1). Catalysed by alpha-amylase: 129802063.
Maltose => D-Glucose. Maltose + H2O <=> 2 D-Glucose (R00028, EC 3.2.1.20). Catalysed by alpha-glucosidase: 129802935, 129802936, 129804605, 129806017; lysosomal alpha-glucosidase: 129799987.
Maltodextrin => Maltose. Maltodextrin + H2O <=> Maltose (R11262, EC 3.2.1.1). Catalysed by alpha-amylase: 129802063.
Sucrose => D-Glucose + D-Fructose. Sucrose + H2O <=> D-Fructose + D-Glucose (R00801, EC 3.2.1.20). Catalysed by alpha-glucosidase: 129802935, 129802936, 129804605, 129806017; lysosomal alpha-glucosidase: 129799987.

[Other genes on the map]
Pgm2a (129807051): phosphoglucomutase / phosphopentomutase [K15779; EC 5.4.2.2, 5.4.2.7]

[Modules complete in this genome]
Glycogen degradation, glycogen => glucose-6P (M00855)
